Organism: Homo sapiens

Predicted complexes listed under this subunit:
1. [this subunit], SEPTIN12, PXDN, XRN2, CDKN2AIP [hu.MAP]

Subunit: SEPTIN2